# Nucleotide excision repair - Candidatus Nitrosacidococcus tergens
KEGG pathway ntg03420
Organism: Candidatus Nitrosacidococcus tergens (Prokaryotes > Bacteria > other Gammaproteobacteria > Nitrosacidococcus)
Genes are placed on KEGG's reference pathway by orthology. The organism may not use every step.
Only part of this genome's gene assignments is listed here.
Class: Genetic Information Processing > Replication and repair

Nucleotide excision repair (NER) is a mechanism to recognize and repair bulky DNA damage caused by compounds, environmental carcinogens, and exposure to UV-light. In humans hereditary defects in the NER pathway are linked to at least three diseases: xeroderma pigmentosum (XP), Cockayne syndrome (CS), and trichothiodystrophy (TTD). The repair of damaged DNA involves at least 30 polypeptides within two different sub-pathways of NER known as transcription-coupled repair (TCR-NER) and global genome repair (GGR-NER). TCR refers to the expedited repair of lesions located in the actively transcribed strand of genes by RNA polymerase II (RNAP II). In GGR-NER the first step of damage recognition involves XPC-hHR23B complex together with XPE complex (in prokaryotes, uvrAB complex). The following steps of GGR-NER and TCR-NER are similar.

Genes:
  ligA (NSCAC_0956): DNA ligase (NAD+) [K01972; EC 6.5.1.2]
  polA (NSCAC_1388): DNA polymerase I [K02335; EC 2.7.7.7]
  uvrD (NSCAC_1656): ATP-dependent DNA helicase UvrD/PcrA/SRS2 [K03657; EC 5.6.2.4]
  uvrB (NSCAC_1013): excinuclease ABC subunit B [K03702]
  uvrC (NSCAC_0934): excinuclease ABC subunit C [K03703]
  mfd (NSCAC_0774): transcription-repair coupling factor (superfamily II helicase) [K03723; EC 5.6.2.4]
